Tyrosine metabolism - Piscirickettsia salmonis
KEGG pathway psal00350
Organism: Piscirickettsia salmonis (Prokaryotes > Bacteria > other Gammaproteobacteria > Piscirickettsia)
Projected from a reference pathway through KEGG orthologs, so not all of it need apply to this organism.
Class: Metabolism > Amino acid metabolism

Tyrosine degradation, tyrosine => homogentisate (module M00044, partly present):
1) L-Tyrosine <=> 3-(4-Hydroxyphenyl)pyruvate. L-Tyrosine + 2-Oxoglutarate <=> 3-(4-Hydroxyphenyl)pyruvate + L-Glutamate (R00734, EC 2.6.1.9). Catalysed by histidinol-phosphate aminotransferase: PSLF89_224.
2) 3-(4-Hydroxyphenyl)pyruvate => Homogentisate. 3-(4-Hydroxyphenyl)pyruvate + Oxygen <=> Homogentisate + CO2 (R02521, EC 1.13.11.27). Catalysed by 4-hydroxyphenylpyruvate dioxygenase: PSLF89_227.
3) Homogentisate => 4-Maleylacetoacetate. Homogentisate + Oxygen <=> 4-Maleylacetoacetate (R02519, EC 1.13.11.5). Catalysed by homogentisate 1,2-dioxygenase: PSLF89_2165.
4) 4-Maleylacetoacetate <=> 4-Fumarylacetoacetate (R03181, EC 5.2.1.2). Catalysed by maleylacetoacetate isomerase: PSLF89_225.
5) 4-Fumarylacetoacetate => Acetoacetate + Fumarate. Acetoacetate + Fumarate <=> 4-Fumarylacetoacetate + H2O (R01364, EC 3.7.1.2). Catalysed by fumarylacetoacetate (FAA) hydrolase: PSLF89_226.

Further reactions:
* Succinate semialdehyde => Succinate. Succinate semialdehyde + NAD+ + H2O <=> Succinate + NADH + H+ (R00713, EC 1.2.1.16). Catalysed by succinate-semialdehyde dehydrogenase / glutarate-semialdehyde dehydrogenase: PSLF89_1671.
* Succinate semialdehyde => Succinate. Succinate semialdehyde + NADP+ + H2O <=> Succinate + NADPH + H+ (R00714, EC 1.2.1.16, 1.2.1.79). Catalysed by succinate-semialdehyde dehydrogenase / glutarate-semialdehyde dehydrogenase: PSLF89_1671.
* 3,4-Dihydroxyphenylethyleneglycol <=> 3,4-Dihydroxymandelaldehyde. 3,4-Dihydroxyphenylethyleneglycol + NAD+ <=> 3,4-Dihydroxymandelaldehyde + NADH + H+ (R04880, EC 1.1.1.1). Catalysed by S-(hydroxymethyl)glutathione dehydrogenase / alcohol dehydrogenase: PSLF89_732.
